EMBL GEMs Parapedobacter composti DSM 22900: Transport
Organism: Parapedobacter composti DSM 22900
59 reactions and 34 genes.
The model file names no subsystems; reactions are grouped by the subsystem or pathway that their identifiers have in BiGG, VMH, KEGG or MetaCyc, so a group may be only a fragment of its pathway.

- ATP [cytosol] + H2O [cytosol] + R Acetoin [extracellular space] -> ADP [cytosol] + H+ [cytosol] + Phosphate [cytosol] + R Acetoin [cytosol]. Acetoin transport via ABC system, no gene assigned.
- Adenosine [extracellular space] + H+ [extracellular space] -> Adenosine [cytosol] + H+ [cytosol]. Adenosine transport in via proton symport, encoded by WP_090972512.1.
- L-Arabinose [extracellular space] + H+ [extracellular space] <-> L-Arabinose [cytosol] + H+ [cytosol]. L-arabinose transport via proton symport, encoded by WP_090973753.1 or WP_090974270.1.
- L-Aspartate [extracellular space] + H+ [extracellular space] <-> L-Aspartate [cytosol] + H+ [cytosol]. L aspartate reversible transport via proton symport, encoded by WP_090972559.1.
- ATP [cytosol] + Cadmium [cytosol] + H2O [cytosol] -> ADP [cytosol] + H+ [cytosol] + Phosphate [cytosol] + Cadmium [extracellular space]. Cadmium transport out via ABC system (EC 3.6.3.46), encoded by WP_090970815.1.
- Citrate [extracellular space] + H+ [extracellular space] + Nickel [extracellular space] -> Citrate [cytosol] + H+ [cytosol] + Nickel [cytosol]. Citrate transport in via Ni complex, no gene assigned.
- Calcium [extracellular space] + Citrate [extracellular space] + H+ [extracellular space] -> Calcium [cytosol] + Citrate [cytosol] + H+ [cytosol]. Citrate transport in via Ca complex, no gene assigned.
- Citrate [extracellular space] + H+ [extracellular space] + Zinc [extracellular space] -> Citrate [cytosol] + H+ [cytosol] + Zinc [cytosol]. Citrate transport in via Zn complex, no gene assigned.
- Co2+ [cytosol] <-> Co2+ [extracellular space]. Cobalt (Co+2) transport via diffusion (extracellular to cytoplasm), no gene assigned.
- Cytidine [extracellular space] + H+ [extracellular space] -> Cytidine [cytosol] + H+ [cytosol]. Cytidine transport in via proton symport, encoded by WP_090972512.1.
- H+ [extracellular space] + Diacetyl [cytosol] -> H+ [cytosol] + Diacetyl [extracellular space]. Diacetyl transport out via proton antiport, no gene assigned.
- D-Alanine [extracellular space] + H+ [extracellular space] <-> D-Alanine [cytosol] + H+ [cytosol]. D-alanine transport via proton symport, encoded by WP_090973565.1 or WP_090974099.1.
- H+ [extracellular space] + Dextrin [extracellular space] -> H+ [cytosol] + Dextrin [cytosol]. Dextrin transport in via proton symport, no gene assigned.
- Dihydroxyacetone [extracellular space] <-> Dihydroxyacetone [cytosol]. Dihydroxyacetone transport via facilitated diffusion, no gene assigned.
- H+ [extracellular space] + D-Serine [extracellular space] <-> H+ [cytosol] + D-Serine [cytosol]. D-serine transport via proton symport, encoded by WP_090973565.1.
- ATP [cytosol] + H2O [cytosol] + Fe2+ [extracellular space] -> ADP [cytosol] + Fe2+ [cytosol] + H+ [cytosol] + Phosphate [cytosol]. Iron (II) transport via ABC system, encoded by WP_090971453.1 or WP_090973182.1.
- ATP [cytosol] + H2O [cytosol] + 2 Citrate [extracellular space] + Fe3+ [extracellular space] -> ADP [cytosol] + 2 Citrate [cytosol] + Fe3+ [cytosol] + H+ [cytosol] + Phosphate [cytosol]. Iron  III  dicitrate transport via ABC system, encoded by WP_090974402.1 or WP_090974879.1.
- H+ [extracellular space] + Folate [extracellular space] <-> H+ [cytosol] + Folate [cytosol]. Folate transport via proton simport, no gene assigned.
- D-Galactose [extracellular space] + H+ [extracellular space] -> D-Galactose [cytosol] + H+ [cytosol]. D galactose transport in via proton symport, encoded by WP_090973753.1 or WP_090974388.1.
- Phosphoenolpyruvate [cytosol] + Galactitol [extracellular space] -> Galactitol 1-phosphate [cytosol] + Pyruvate [cytosol]. Galactitol transport via PEP:Pyr PTS, no gene assigned.
- D-Galacturonate [extracellular space] + H+ [extracellular space] <-> D-Galacturonate [cytosol] + H+ [cytosol]. D-galacturonate transport via proton symport, reversible, encoded by WP_090973387.1.
- H+ [extracellular space] + D Gluconate [extracellular space] -> H+ [cytosol] + D Gluconate [cytosol]. D gluconate transport via proton symport, no gene assigned.
- D-Gluconate [extracellular space] + H+ [extracellular space] <-> D-Gluconate [cytosol] + H+ [cytosol]. D-gluconate transport via proton symport, reversible, encoded by WP_090971010.1.
- D-Glucuronate [extracellular space] + H+ [extracellular space] <-> D-Glucuronate [cytosol] + H+ [cytosol]. D-glucuronate transport via proton symport, reversible, encoded by WP_090973387.1.
- ATP [cytosol] + H2O [cytosol] + Beta-1,3/1,4-glucan (Barley, n=6, Glc beta1->3,4 Glc) [extracellular space] -> ADP [cytosol] + H+ [cytosol] + Phosphate [cytosol] + Beta-1,3/1,4-glucan (Barley, n=6, Glc beta1->3,4 Glc) [cytosol]. Glucan transport via ATP transporter, no gene assigned.
- ATP [cytosol] + H2O [cytosol] + Beta-1,3/1,4-glucan (Barley, n=4, Glc beta1->3,4 Glc) [extracellular space] -> ADP [cytosol] + H+ [cytosol] + Phosphate [cytosol] + Beta-1,3/1,4-glucan (Barley, n=4, Glc beta1->3,4 Glc) [cytosol]. Glucan transport via ATP transporter, no gene assigned.
- L-Glutamate [extracellular space] + H+ [extracellular space] <-> L-Glutamate [cytosol] + H+ [cytosol]. L glutamate transport via proton symport  reversible, encoded by WP_090970004.1 or WP_090972557.1 or WP_090972559.1.
- L-Glutamate [extracellular space] + Sodium [extracellular space] -> L-Glutamate [cytosol] + Sodium [cytosol]. Na+/glutamate symport, encoded by WP_090972557.1.
- Glycogen [extracellular space] -> Glycogen [cytosol]. Glycogen transport in, no gene assigned.
- Glycerol [extracellular space] -> Glycerol [cytosol]. Glycerol transport via uniport (facilitated diffusion), encoded by WP_090974033.1.
- H+ [periplasm] + Hexadecanoate (n-C16:0) [periplasm] -> H+ [cytosol] + Hexadecanoate (n-C16:0) [cytosol]. Hexadecanoate transport via proton symport, encoded by WP_090973686.1.
- Indole 3 acetaldehyde [cytosol] <-> Indole 3 acetaldehyde [extracellular space]. Indoleacetaldehyde transport  extracellular, no gene assigned.
- H+ [extracellular space] + Inosine [extracellular space] -> H+ [cytosol] + Inosine [cytosol]. Inosine transport in via proton symport, encoded by WP_090972512.1.
- H+ [extracellular space] + Myo-Inositol [extracellular space] <-> H+ [cytosol] + Myo-Inositol [cytosol]. Inositol transport in via proton symport, no gene assigned.
- L-Leucine [periplasm] + Sodium [periplasm] <-> L-Leucine [cytosol] + Sodium [cytosol]. L-leucine transport in via sodium symport, no gene assigned.
- ATP [cytosol] + H2O [cytosol] + Laminaribiose [extracellular space] -> ADP [cytosol] + H+ [cytosol] + Phosphate [cytosol] + Laminaribiose [cytosol]. Laminoribiose transport via ABC-transporter, no gene assigned.
- ATP [cytosol] + H2O [cytosol] + Maltoheptaose [extracellular space] -> ADP [cytosol] + H+ [cytosol] + Maltoheptaose [cytosol] + Phosphate [cytosol]. MALTHPabc, no gene assigned.
- H+ [extracellular space] + D-Mannose 1-phosphate [extracellular space] <-> H+ [cytosol] + D-Mannose 1-phosphate [cytosol]. MAN1P transport inout via proton symport, no gene assigned.
- Magnesium [extracellular space] -> Magnesium [cytosol]. Magnesium transport in/out via permease (no H+), encoded by WP_090972919.1 or WP_090973429.1.
- ATP [cytosol] + H2O [cytosol] + Mn2+ [extracellular space] -> ADP [cytosol] + H+ [cytosol] + Mn2+ [cytosol] + Phosphate [cytosol]. Manganese transport via ABC system (EC 3.6.3.35), encoded by WP_090974293.1 and WP_090974294.1 and WP_090974315.1 and WP_090974316.1.
- H+ [extracellular space] + Mn2+ [extracellular space] -> H+ [cytosol] + Mn2+ [cytosol]. Manganese transport in via proton symport, encoded by WP_090970377.1.
- Sodium [cytosol] + 2 H+ [extracellular space] -> 2 H+ [cytosol] + Sodium [extracellular space]. Sodium proton antiporter (H:NA is 2), encoded by WP_090973139.1.
- H+ [periplasm] + Ammonium [periplasm] -> H+ [cytosol] + Ammonium [cytosol]. Ammonia ireversible transport (periplasm), encoded by WP_090974104.1.
- H+ [periplasm] + Octadecanoate (n-C18:0) [periplasm] -> H+ [cytosol] + Octadecanoate (n-C18:0) [cytosol]. Octadecanoate transport via proton symport, no gene assigned.
- H+ [periplasm] + Octadecenoate (n-C18:1) [periplasm] -> H+ [cytosol] + Octadecenoate (n-C18:1) [cytosol]. Octadecenoate transport via proton symport, no gene assigned.
- H+ [extracellular space] + Phenylacetic acid [extracellular space] <-> H+ [cytosol] + Phenylacetic acid [cytosol]. PACt2r, no gene assigned.
- ATP [cytosol] + H2O [cytosol] + Phosphate [extracellular space] -> ADP [cytosol] + H+ [cytosol] + 2 Phosphate [cytosol]. Phosphate transport via ABC system (EC 3.6.3.27), encoded by WP_090972431.1 or WP_090972432.1 or (WP_090972427.1 and WP_090972429.1 and WP_090972431.1 and WP_090972432.1).
- H2O [cytosol] + Sodium [cytosol] + Diphosphate [cytosol] -> H+ [cytosol] + 2 Phosphate [cytosol] + Sodium [extracellular space]. Inorganic diphosphatase (sodium translocation), encoded by WP_090972590.1.
- ATP [cytosol] + H2O [cytosol] + Spermidine [extracellular space] -> ADP [cytosol] + H+ [cytosol] + Phosphate [cytosol] + Spermidine [cytosol]. Spermidine transport via ABC system (EC 3.6.3.31), no gene assigned.
- Sulfur [extracellular space] <-> Sulfur [cytosol]. Sulfur diffusion, spontaneous (no gene).
- H+ [extracellular space] + Thymidine [extracellular space] -> H+ [cytosol] + Thymidine [cytosol]. Thymidine transport in via proton symport, encoded by WP_090972512.1.
- Phosphoenolpyruvate [cytosol] + Trehalose [extracellular space] -> Pyruvate [cytosol] + Alpha,alpha'-Trehalose 6-phosphate [cytosol]. Trehalose transport via PEP:Pyr PTS (EC 2.7.1.69), no gene assigned.
- H+ [periplasm] + Tetradecanoate (n-C14:0) [periplasm] -> H+ [cytosol] + Tetradecanoate (n-C14:0) [cytosol]. Tetradecanoate transport via proton symport, no gene assigned.
- ATP [cytosol] + H2O [cytosol] + Xylotriose [extracellular space] -> ADP [cytosol] + H+ [cytosol] + Phosphate [cytosol] + Xylotriose [cytosol]. Xylotriose ABC transport, no gene assigned.
- ATP [cytosol] + H2O [cytosol] + Xylan (4 backbone units, 1 glcur side chain) [extracellular space] -> ADP [cytosol] + H+ [cytosol] + Phosphate [cytosol] + Xylan (4 backbone units, 1 glcur side chain) [cytosol]. Oligo-xylan ABC transport, no gene assigned.
- ATP [cytosol] + H2O [cytosol] + Xylobiose [extracellular space] -> ADP [cytosol] + H+ [cytosol] + Phosphate [cytosol] + Xylobiose [cytosol]. Xylobiose ABC transport, no gene assigned.
- H+ [extracellular space] + D-Xylose [extracellular space] -> H+ [cytosol] + D-Xylose [cytosol]. D-xylose transport in via proton symport, encoded by WP_090973753.1.
- ATP [cytosol] + H2O [cytosol] + Cu2+ [extracellular space] -> ADP [cytosol] + Cu2+ [cytosol] + H+ [cytosol] + Phosphate [cytosol]. Copper transport via ABC system (EC 3.6.3.4), no gene assigned.
- ATP [cytosol] + Cu2+ [cytosol] + H2O [cytosol] -> ADP [cytosol] + H+ [cytosol] + Phosphate [cytosol] + Cu2+ [extracellular space]. Copper export via ATPase (EC 3.6.3.4), encoded by WP_090970852.1 or WP_090972374.1.

Genes: WP_090972512.1, WP_090973753.1, WP_090974270.1, WP_090972559.1, WP_090970815.1, WP_090970852.1, WP_090972374.1, WP_090973565.1, WP_090974099.1, WP_090971453.1, WP_090973182.1, WP_090974402.1, WP_090974879.1, WP_090974388.1, WP_090973387.1, WP_090971010.1, WP_090970004.1, WP_090972557.1, WP_090974033.1, WP_090973686.1, WP_090972919.1, WP_090973429.1, WP_090974293.1, WP_090974294.1, WP_090974315.1, WP_090974316.1, WP_090970377.1, WP_090973139.1, WP_090974104.1, WP_090972431.1, WP_090972432.1, WP_090972427.1, WP_090972429.1, WP_090972590.1